A KEGG organism pathway
Organism: Pseudoalteromonas marina (Prokaryotes > Bacteria > other Gammaproteobacteria > Pseudoalteromonas)
Genes are placed on KEGG's reference pathway by orthology. The organism may not use every step.

[Reactions]
  3-Chloro-2-methyldienelactone => 3-Chloro-2-methylmaleylacetate. 3-Chloro-2-methyldienelactone + H2O <=> 3-Chloro-2-methylmaleylacetate (R09220, EC 3.1.1.45). Catalysed by carboxymethylenebutenolidase: CPA52_04355, CPA52_09625.
  2-Chloro-5-methyl-cis-dienelactone => 2-Chloro-5-methylmaleylacetate. 2-Chloro-5-methyl-cis-dienelactone + H2O <=> 2-Chloro-5-methylmaleylacetate (R09222, EC 3.1.1.45). Catalysed by carboxymethylenebutenolidase: CPA52_04355, CPA52_09625.

The pathway described above: Toluene degradation - Pseudoalteromonas marina
KEGG pathway pmaa00623
Class: Metabolism > Xenobiotics biodegradation and metabolism
